# Streptomycin biosynthesis - Cedecea davisae
KEGG pathway cdav00521
Organism: Cedecea davisae (Prokaryotes > Bacteria > Enterobacteria > Cedecea)
Projected from a reference pathway through KEGG orthologs, so not all of it need apply to this organism.
Only part of this genome's gene assignments is listed here.
Class: Metabolism > Biosynthesis of other secondary metabolites

Streptomycin is an aminocyclitol-aminoglycoside antibiotic produced by Streptomyces griseus. Streptomycin consists of aminocyclitol (streptidine), 6-deoxyhexose (streptose), and N-methyl-L-glucosamine moieties, which are formed by independent biosynthetic pathways. All of the moieties are derived from D-glucose. The streptidine moiety is synthesized via myo-inositol, which is then oxidized at C-1 and transaminated to give scyllo-inosamine. After phosphorylation, the compound is transamidinated by arginine. The same procedure is repeated at the C-3 position. The streptose moiety is made from D-glucose via a dTDP-glucose pathway. The exact biosynthetic route for the N-methyl-L-glucosamine moiety is unknown, though the biosynthetic gene cluster have been proposed.

Reactions:
dTDP-glucose => dTDP-4-oxo-6-deoxy-D-glucose. dTDP-glucose <=> dTDP-4-oxo-6-deoxy-D-glucose + H2O (R06513, EC 4.2.1.46). Catalysed by dTDP-glucose 4,6-dehydratase: rfbB (ACG1VR_07815).
D-Glucose 1-phosphate <=> D-Glucose 6-phosphate (R08639, EC 5.4.2.2). Catalysed by phosphoglucomutase: pgm (ACG1VR_16920).
1D-myo-Inositol 3-phosphate => myo-Inositol. 1D-myo-Inositol 3-phosphate + H2O <=> myo-Inositol + Orthophosphate (R01187, EC 3.1.3.25). Catalysed by myo-inositol-1(or 4)-monophosphatase: suhB (ACG1VR_05260).
myo-Inositol => 2,4,6/3,5-Pentahydroxycyclohexanone. myo-Inositol + NAD+ <=> 2,4,6/3,5-Pentahydroxycyclohexanone + NADH + H+ (R01183, EC 1.1.1.18). Catalysed by myo-inositol 2-dehydrogenase / D-chiro-inositol 1-dehydrogenase: iolG (ACG1VR_03005).
D-Glucose => D-Glucose 6-phosphate. ATP + D-Glucose <=> ADP + D-Glucose 6-phosphate (R00299, EC 2.7.1.2). Catalysed by glucokinase: glk (ACG1VR_06375).
